Hexose metabolism in Frieseomelitta varia

Class: Carbohydrate metabolism. Proteins placed by automatic annotation (unreviewed entries).

Member: aldose 1-epimerase (EC 5.1.3.3). Genes: E2986_12524 (A0A833SLF6)
  alpha-D-glucose = beta-D-glucose [RHEA:10264]
  alpha-D-galactose = beta-D-galactose [RHEA:28675]
Member: hexokinase (EC 2.7.1.1); glucokinase (EC 2.7.1.2). Genes: E2986_11773 (A0A833RHJ5)
  D-glucose + ATP = D-glucose 6-phosphate + ADP + H(+) [RHEA:17825]
  a D-hexose + ATP = a D-hexose 6-phosphate + ADP + H(+) [RHEA:22740]
  D-fructose + ATP = D-fructose 6-phosphate + ADP + H(+) [RHEA:16125]
Member: hexokinase (EC 2.7.1.1); glucokinase (EC 2.7.1.2). Genes: E2986_10698 (A0A833W0M2)
  D-glucose + ATP = D-glucose 6-phosphate + ADP + H(+) [RHEA:17825]
  a D-hexose + ATP = a D-hexose 6-phosphate + ADP + H(+) [RHEA:22740]
  D-fructose + ATP = D-fructose 6-phosphate + ADP + H(+) [RHEA:16125]
  D-mannose + ATP = D-mannose 6-phosphate + ADP + H(+) [RHEA:11028]
